KITLG
Organism: Pan troglodytes

Receptors in cell-cell communication lists:
1. KIT: listed by ConnectomeDB2025; inferred from the human pair; PMID 1698556, 1375232, 7680037